Pathway: Two-component system - Thermotoga sp. RQ2
KEGG pathway trq02020
Organism: Thermotoga sp. RQ2 (Prokaryotes > Bacteria > Thermotogota > Thermotoga)
The steps and any description are KEGG's general ones. This genome's genes are matched to them by orthology.
Class: Environmental Information Processing > Signal transduction

Two-component signal transduction systems enable bacteria to sense, respond, and adapt to changes in their environment or in their intracellular state. Each two-component system consists of a sensor protein-histidine kinase (HK) and a response regulator (RR). In the prototypical two-component pathway, the sensor HK phosphorylates its own conserved His residue in response to a signal(s) in the environment. Subsequently, the phosphoryl group of HK is transferred onto a specific Asp residue on the RR. The activated RR can then effect changes in cellular physiology, often by regulating gene expression. Two-component pathways thus often enable cells to sense and respond to stimuli by inducing changes in transcription.

[Interactions and regulation (reference wiring, genes placed by orthology)]
Key: -> activation, -| inhibition, => induced expression, =| repressed expression, --- binding, -+- dissociation, ..> indirect effect, -/- lost interaction, ... state change.
Orthophosphate is linked to TRQ2_1175 [phoR] (relation type not given)
the complex of TRQ2_0226 [cheA] + TRQ2_0009 [mcp] group (TRQ2_0009 [mcp], TRQ2_0515 [mcp], TRQ2_0564 [mcp], TRQ2_0922 [mcp], TRQ2_1321 [mcp]) + TRQ2_0209 [cheW]/TRQ2_0227 [cheW] -> TRQ2_0228 [cheY]; TRQ2_0526 [cheB] (phosphorylation)
TRQ2_0526 [cheB] -| TRQ2_0009 [mcp] group (demethylation)
TRQ2_0471 [cheR] -> TRQ2_0009 [mcp] group (methylation)
TRQ2_0862 [flgM] -| TRQ2_0025 [fliA]

[Genes]
TRQ2_1175: PAS/PAC sensor signal transduction histidine kinase [K07636; EC 2.7.13.3]
TRQ2_0793: Alkaline phosphatase [K01077; EC 3.1.3.1]
TRQ2_1556: phosphate binding protein [K02040]
TRQ2_0365: protease Do [K04771; EC 3.4.21.107]
TRQ2_0168: flagellin domain protein [K02406]
TRQ2_0816: flagellin domain protein [K02406]
TRQ2_0025: RNA polymerase, sigma 28 subunit, FliA/WhiG [K02405]
TRQ2_0253: MotA/TolQ/ExbB proton channel [K02556]
TRQ2_0001: chromosomal replication initiator protein DnaA [K02313]
TRQ2_0395: Malate dehydrogenase (oxaloacetate-decarboxylating) [K00027; EC 1.1.1.38]
TRQ2_0697: carbon storage regulator, CsrA [K03563]
TRQ2_1837: glutamine synthetase, type I [K01915; EC 6.3.1.2]
TRQ2_0471: MCP methyltransferase, CheR-type [K00575; EC 2.1.1.80]
TRQ2_0009: methyl-accepting chemotaxis sensory transducer [K03406]
TRQ2_0515: methyl-accepting chemotaxis sensory transducer [K03406]
TRQ2_0564: methyl-accepting chemotaxis sensory transducer with Cache sensor [K03406]
TRQ2_0922: methyl-accepting chemotaxis sensory transducer [K03406]
TRQ2_1321: methyl-accepting chemotaxis sensory transducer [K03406]
TRQ2_0209: CheW protein [K03408]
TRQ2_0227: CheW protein [K03408]
TRQ2_0226: CheA signal transduction histidine kinase [K03407; EC 2.7.13.3]
TRQ2_0228: response regulator receiver protein [K03413]
TRQ2_0526: response regulator receiver modulated CheB methylesterase [K03412; EC 3.1.1.61, 3.5.1.44]
TRQ2_0611: TRAP dicarboxylate transporter, DctP subunit [K11688]
TRQ2_0610: Tripartite ATP-independent periplasmic transporter DctQ component [K11689]
TRQ2_0609: TRAP dicarboxylate transporter, DctM subunit [K11690]
TRQ2_0289: polysaccharide export protein [K01991]
TRQ2_1774: UDP-N-acetylglucosamine 2-epimerase [K01791; EC 5.1.3.14]
TRQ2_0501: Pectinesterase [K01051; EC 3.1.1.11]
TRQ2_1073: glycoside hydrolase family 5 [K01179; EC 3.2.1.4]
TRQ2_1074: glycoside hydrolase family 5 [K01179; EC 3.2.1.4]
TRQ2_1187: glycoside hydrolase family 12 [K01179; EC 3.2.1.4]
TRQ2_0862: anti-sigma-28 factor, FlgM [K02398]
